Vesicle trafficking > post-Golgi trafficking > clathrin coated vesicle (CCV) machinery > AP-5 cargo adaptor complex > large subunit zeta (AP5Z)
Oropetium thomaeum, MapMan bin assignment (PLAZA 5.0)

Identifier: 22.3.1.6.1
Parent bin: Vesicle trafficking > post-Golgi trafficking > clathrin coated vesicle (CCV) machinery > AP-5 cargo adaptor complex

Genes assigned to this bin (1):
- Ot_Chr6_gn37066
